Organism: Zea mays
Source: MapMan bin assignment (MapMan store resource 537)

Genes assigned to this bin (1):
- LOC100383162 (RNA binding)

MapMan bin: Plant reproduction > flowering > autonomous floral-promotion pathway > flowering time factor (FCA/SSF)
Identifier: 28.1.2.1
Parent bin: Plant reproduction > flowering > autonomous floral-promotion pathway
